Organism: Lachnobacterium bovis. Proteins placed by automatic annotation (unreviewed entries).

Other members. Genes: lspA (SAMN02910429_00369, A0A1H9PXW3)

Pathway: lipoprotein biosynthesis (signal peptide cleavage) (protein modification) in Lachnobacterium bovis.
